Dimethylallyl diphosphate biosynthesis in Roseivirga seohaensis subsp. aquiponti

Class: Isoprenoid biosynthesis. Proteins placed by automatic annotation (unreviewed entries).

Sub-pathway: dimethylallyl diphosphate from (2E)-4-hydroxy-3-methylbutenyl diphosphate
Step 1 of 1: 4-hydroxy-3-methylbut-2-enyl diphosphate reductase (EC 1.17.7.4). Genes: ispH (OB69_08910, A0A0L8AL22), ispH (OB69_07770, A0A0L8AL63)
  isopentenyl diphosphate + 2 oxidized [2Fe-2S]-[ferredoxin] + H2O = (2E)-4-hydroxy-3-methylbut-2-enyl diphosphate + 2 reduced [2Fe-2S]-[ferredoxin] + 2 H(+) [RHEA:24488]
  dimethylallyl diphosphate + 2 oxidized [2Fe-2S]-[ferredoxin] + H2O = (2E)-4-hydroxy-3-methylbut-2-enyl diphosphate + 2 reduced [2Fe-2S]-[ferredoxin] + 2 H(+) [RHEA:24825]
